MapMan bin: Protein homeostasis > ubiquitin-proteasome system > ubiquitin-fold protein deconjugation > ubiquitin deconjugation > UBP deubiquitinase activities > deubiquitinase (UBP15-21)
Species: Oryza sativa ssp. indica
Database: MapMan bin assignment (PLAZA 5.0)
Identifier: 19.2.3.1.1.6
Parent bin: Protein homeostasis > ubiquitin-proteasome system > ubiquitin-fold protein deconjugation > ubiquitin deconjugation > UBP deubiquitinase activities

Genes assigned to this bin (4):
OsR498G0203317100.01, OsR498G0613081600.01, OsR498G0816310400.01, OsR498G0917638000.01
